L-methionine biosynthesis via salvage pathway in Nippostrongylus brasiliensis

Class: Amino-acid biosynthesis. Proteins placed by automatic annotation (unreviewed entries).

Sub-pathway: S-methyl-5-thio-alpha-D-ribose 1-phosphate from S-methyl-5'-thioadenosine (phosphorylase route)
Step 1 of 1: S-methyl-5'-thioadenosine phosphorylase (EC 2.4.2.28). Genes: NBR_LOCUS1097 (A0A0N4XEZ4), NBR_LOCUS3121 (A0A0N4XKR8)
  S-methyl-5'-thioadenosine + phosphate = 5-(methylsulfanyl)-alpha-D-ribose 1-phosphate + adenine [RHEA:11852]
